EMBL GEMs Microtetraspora glauca NBRC 14761: Tyrosine metabolism
Organism: Microtetraspora glauca NBRC 14761
7 reactions and 7 genes.
The model file names no subsystems; reactions are grouped by the subsystem or pathway that their identifiers have in BiGG, VMH, KEGG or MetaCyc, so a group may be only a fragment of its pathway.

- 3-(4-Hydroxyphenyl)pyruvate + O2 → CO2 + Homogentisate in the cytosol. 4 Hydroxyphenylpyruvateoxygen oxidoreductase (EC 1.13.11.27), encoded by WP_061258263.1.
- O2 + Homogentisate → H+ + 4 Maleylacetoacetate in the cytosol. Homogentisateoxygen 1 2 oxidoreductase  decyclizing (EC 1.13.11.5), no gene assigned.
- 4 Maleylacetoacetate → 4 Fumarylacetoacetate in the cytosol. Maleylacetoacetate isomerase (EC 5.2.1.2), no gene assigned.
- H2O + 4 Fumarylacetoacetate → Acetoacetate + Fumarate + H+ in the cytosol. Fumarylacetoacetase (EC 3.7.1.2), encoded by WP_061254113.1 or WP_061260924.1.
- 5-Carboxymethyl-2-hydroxymuconate → 5-Carboxy-2-oxohept-3-enedioate in the cytosol. 5 carboxymethyl 2 hydroxymuconate delta isomerase (EC 5.3.3.10), no gene assigned.
- 2-Hydroxyhepta-2-4-dienedioate ⇌ 2-Oxohept-3-ene-1,7-dioate in the cytosol. 2-hydroxyhepta-2,4-diene-1,7-dioate isomerase, encoded by WP_061255241.1 or WP_061258764.1.
- H2O + 2-Oxohept-3-ene-1,7-dioate → 2,4-Dihydroxyhept-2-enedioate in the cytosol. 2-oxo-hept-3-ene-1,7-dioate hydratase (EC 4.2.1.-), encoded by WP_061258526.1 or WP_061259954.1.